Urea degradation in Allobranchiibius huperziae

Class: Nitrogen metabolism. Proteins placed by automatic annotation (unreviewed entries).

Sub-pathway: CO(2) and NH(3) from urea (urease route)
Step 1 of 1: urease (EC 3.5.1.5). Genes: ureC (HNR15_002762, A0A853DIK1)
  urea + 2 H2O + H(+) = hydrogencarbonate + 2 NH4(+) [RHEA:20557]
